MapMan bin: Protein modification > phosphorylation > AGC protein kinase superfamily > protein kinase (MAST)
Species: Chenopodium quinoa
Database: MapMan bin assignment (MapMan store resource 546)
Identifier: 18.4.6.1
Parent bin: Protein modification > phosphorylation > AGC protein kinase superfamily

Genes assigned to this bin (4):
- aur62033097-ra
- aur62035099-ra
- aur62042014-ra
- aur62016180-ra
